Organism: Marchantia polymorpha
Source: MapMan bin assignment (MapMan store resource 538)

Genes assigned to this bin (1):
- mapoly0042s0011

MapMan bin: Cell division > meiotic recombination > meiotic crossover > class I interference-sensitive crossover pathway > PP4 phosphatase complex > catalytic component PPX/HCR
Identifier: 13.3.5.1.11.1
Parent bin: Cell division > meiotic recombination > meiotic crossover > class I interference-sensitive crossover pathway > PP4 phosphatase complex
